A KEGG organism pathway
Organism: Vanessa cardui (painted lady) (Eukaryotes > Animals > Insects > Lepidoptera)
The steps and any description are KEGG's general ones. This genome's genes are matched to them by orthology.

Reactions:
- [Protein]-L-serine + UDP-N-acetyl-D-galactosamine => Tn antigen. UDP-N-acetyl-D-galactosamine + [Protein]-L-serine <=> UDP + Tn antigen (R05907, EC 2.4.1.41). Catalysed by polypeptide N-acetylgalactosaminyltransferase: Pgant5 (124536654), 124536909, 124543053, 124544371, Pgant7 (124531826), 124531988, Pgant9 (124533970), 124534183, 124540924.
- Tn antigen => Thomsen-Friedenreich antigen. UDP-D-galactose + Tn antigen <=> UDP + Thomsen-Friedenreich antigen (R05908, EC 2.4.1.122). Catalysed by glycoprotein-N-acetylgalactosamine 3-beta-galactosyltransferase: C1GalTA (124534127).

Name of this pathway: Mucin type O-glycan biosynthesis - Vanessa cardui (painted lady)
KEGG pathway vcd00512
Class: Metabolism > Glycan biosynthesis and metabolism
